IMP biosynthesis via de novo pathway in Acinetobacter schindleri NIPH 900

Class: Purine metabolism. Proteins placed by automatic annotation (unreviewed entries).

Sub-pathway: IMP from 5-formamido-1-(5-phospho-D-ribosyl)imidazole-4-carboxamide
Step 1 of 1: IMP cyclohydrolase (EC 3.5.4.10); phosphoribosylaminoimidazolecarboxamide formyltransferase (EC 2.1.2.3). Genes: purH (F965_00573, N8XZ49)
  IMP + H2O = 5-formamido-1-(5-phospho-D-ribosyl)imidazole-4-carboxamide [RHEA:18445]
  (6R)-10-formyltetrahydrofolate + 5-amino-1-(5-phospho-beta-D-ribosyl)imidazole-4-carboxamide = 5-formamido-1-(5-phospho-D-ribosyl)imidazole-4-carboxamide + (6S)-5,6,7,8-tetrahydrofolate [RHEA:22192]

Sub-pathway: N(1)-(5-phospho-D-ribosyl)glycinamide from 5-phospho-alpha-D-ribose 1-diphosphate
Step 1 of 2: amidophosphoribosyltransferase (EC 2.4.2.14). Genes: purF (F965_00410, N8XYQ3)
  5-phospho-beta-D-ribosylamine + L-glutamate + diphosphate = 5-phospho-alpha-D-ribose 1-diphosphate + L-glutamine + H2O [RHEA:14905]
Step 2 of 2: phosphoribosylamine--glycine ligase (EC 6.3.4.13). Genes: purD (F965_00572, N8Y3V0)
  5-phospho-beta-D-ribosylamine + glycine + ATP = N(1)-(5-phospho-beta-D-ribosyl)glycinamide + ADP + phosphate + H(+) [RHEA:17453]

Sub-pathway: N(2)-formyl-N(1)-(5-phospho-D-ribosyl)glycinamide from N(1)-(5-phospho-D-ribosyl)glycinamide (10-formyl THF route)
Step 1 of 1: phosphoribosylglycinamide formyltransferase 1 (EC 2.1.2.2). Genes: purN (F965_01791, N8Y1G5)
  N(1)-(5-phospho-beta-D-ribosyl)glycinamide + (6R)-10-formyltetrahydrofolate = N(2)-formyl-N(1)-(5-phospho-beta-D-ribosyl)glycinamide + (6S)-5,6,7,8-tetrahydrofolate + H(+) [RHEA:15053]

Sub-pathway: N(2)-formyl-N(1)-(5-phospho-D-ribosyl)glycinamide from N(1)-(5-phospho-D-ribosyl)glycinamide (formate route)
Step 1 of 1: phosphoribosylglycinamide formyltransferase 2 (EC 6.3.1.21). Genes: purT (F965_01989, N8WMW6)
  N(1)-(5-phospho-beta-D-ribosyl)glycinamide + formate + ATP = N(2)-formyl-N(1)-(5-phospho-beta-D-ribosyl)glycinamide + ADP + phosphate + H(+) [RHEA:24829]

Sub-pathway: 5-amino-1-(5-phospho-D-ribosyl)imidazole from N(2)-formyl-N(1)-(5-phospho-D-ribosyl)glycinamide
Step 1 of 2: phosphoribosylformylglycinamidine synthase (EC 6.3.5.3). Genes: purL (F965_01816, N8Y1I5)
  N(2)-formyl-N(1)-(5-phospho-beta-D-ribosyl)glycinamide + L-glutamine + ATP + H2O = 2-formamido-N(1)-(5-O-phospho-beta-D-ribosyl)acetamidine + L-glutamate + ADP + phosphate + H(+) [RHEA:17129]
Step 2 of 2: phosphoribosylformylglycinamidine cyclo-ligase (EC 6.3.3.1). Genes: purM (F965_01792, N8WME0)
  2-formamido-N(1)-(5-O-phospho-beta-D-ribosyl)acetamidine + ATP = 5-amino-1-(5-phospho-beta-D-ribosyl)imidazole + ADP + phosphate + H(+) [RHEA:23032]

Sub-pathway: 5-amino-1-(5-phospho-D-ribosyl)imidazole-4-carboxylate from 5-amino-1-(5-phospho-D-ribosyl)imidazole (N5-CAIR route)
Step 1 of 2: 5-(carboxyamino)imidazole ribonucleotide synthase (EC 6.3.4.18). Genes: purK (F965_01243, N8WN93)
  5-amino-1-(5-phospho-beta-D-ribosyl)imidazole + hydrogencarbonate + ATP = 5-carboxyamino-1-(5-phospho-D-ribosyl)imidazole + ADP + phosphate + 2 H(+) [RHEA:19317]
Step 2 of 2: 5-(carboxyamino)imidazole ribonucleotide mutase (EC 5.4.99.18). Genes: purE (F965_01244, N8Y1N4)
  5-carboxyamino-1-(5-phospho-D-ribosyl)imidazole + H(+) = 5-amino-1-(5-phospho-D-ribosyl)imidazole-4-carboxylate [RHEA:13193]

Sub-pathway: 5-amino-1-(5-phospho-D-ribosyl)imidazole-4-carboxamide from 5-amino-1-(5-phospho-D-ribosyl)imidazole-4-carboxylate
Step 1 of 2: phosphoribosylaminoimidazolesuccinocarboxamide synthase (EC 6.3.2.6). Genes: purC (F965_01198, N8Y481)
  5-amino-1-(5-phospho-D-ribosyl)imidazole-4-carboxylate + L-aspartate + ATP = (2S)-2-[5-amino-1-(5-phospho-beta-D-ribosyl)imidazole-4-carboxamido]succinate + ADP + phosphate + 2 H(+) [RHEA:22628]
Step 2 of 2: adenylosuccinate lyase (EC 4.3.2.2). Genes: F965_02902 (N8XXV8)
  (2S)-2-[5-amino-1-(5-phospho-beta-D-ribosyl)imidazole-4-carboxamido]succinate = 5-amino-1-(5-phospho-beta-D-ribosyl)imidazole-4-carboxamide + fumarate [RHEA:23920]
  N(6)-(1,2-dicarboxyethyl)-AMP = fumarate + AMP [RHEA:16853]

Sub-pathway: formate from 10-formyl-5,6,7,8-tetrahydrofolate
Step 1 of 1: formyltetrahydrofolate deformylase (EC 3.5.1.10). Genes: purU (F965_00848, N8Y362)
  (6R)-10-formyltetrahydrofolate + H2O = (6S)-5,6,7,8-tetrahydrofolate + formate + H(+) [RHEA:19833]
